Inositol phosphate metabolism - Streptomyces spongiicola
KEGG pathway sspo00562
Organism: Streptomyces spongiicola (Prokaryotes > Bacteria > Actinomycetota > Streptomyces)
Projected from a reference pathway through KEGG orthologs, so not all of it need apply to this organism.
Class: Metabolism > Carbohydrate metabolism

Reactions
- 1D-myo-Inositol 3-phosphate => myo-Inositol. 1D-myo-Inositol 3-phosphate + H2O <=> myo-Inositol + Orthophosphate (R01187, EC 3.1.3.25). Catalysed by myo-inositol-1(or 4)-monophosphatase: DDQ41_19450, DDQ41_24645.
- Inositol 1-phosphate => myo-Inositol. Inositol 1-phosphate + H2O <=> myo-Inositol + Orthophosphate (R01185, EC 3.1.3.25). Catalysed by myo-inositol-1(or 4)-monophosphatase: DDQ41_19450, DDQ41_24645.
- myo-Inositol <=> 2,4,6/3,5-Pentahydroxycyclohexanone. myo-Inositol + NAD+ <=> 2,4,6/3,5-Pentahydroxycyclohexanone + NADH + H+ (R01183, EC 1.1.1.18). Catalysed by myo-inositol 2-dehydrogenase / D-chiro-inositol 1-dehydrogenase: DDQ41_27365.
- 2,4,6/3,5-Pentahydroxycyclohexanone <=> 3D-3,5/4-Trihydroxycyclohexane-1,2-dione. 2,4,6/3,5-Pentahydroxycyclohexanone <=> 3D-3,5/4-Trihydroxycyclohexane-1,2-dione + H2O (R02782, EC 4.2.1.44). Catalysed by inosose dehydratase: DDQ41_07100.
- 3D-3,5/4-Trihydroxycyclohexane-1,2-dione => 5-Deoxy-D-glucuronate. 3D-3,5/4-Trihydroxycyclohexane-1,2-dione + H2O <=> 5-Deoxy-D-glucuronate (R08603, EC 3.7.1.22). Catalysed by 3D-(3,5/4)-trihydroxycyclohexane-1,2-dione acylhydrolase (decyclizing): iolD (DDQ41_07085).
- 5-Deoxy-D-glucuronate <=> 2-Deoxy-5-keto-D-gluconic acid (R08503, EC 5.3.1.30). Catalysed by 5-deoxy-glucuronate isomerase: iolB (DDQ41_07090).
- 2-Deoxy-5-keto-D-gluconic acid => 2-Deoxy-5-keto-D-gluconic acid 6-phosphate. 2-Deoxy-5-keto-D-gluconic acid + ATP <=> 2-Deoxy-5-keto-D-gluconic acid 6-phosphate + ADP (R05661, EC 2.7.1.92). Catalysed by 5-dehydro-2-deoxygluconokinase: iolC (DDQ41_07095).
- 3-Oxopropanoate => Acetyl-CoA. 3-Oxopropanoate + CoA + NAD+ <=> Acetyl-CoA + CO2 + NADH + H+ (R00705, EC 1.2.1.18, 1.2.1.27). Catalysed by malonate-semialdehyde dehydrogenase (acetylating) / methylmalonate-semialdehyde dehydrogenase: mmsA (DDQ41_07080).
- 3-Oxopropanoate => Acetyl-CoA. 3-Oxopropanoate + CoA + NADP+ <=> Acetyl-CoA + CO2 + NADPH + H+ (R00706, EC 1.2.1.18). Catalysed by malonate-semialdehyde dehydrogenase (acetylating) / methylmalonate-semialdehyde dehydrogenase: mmsA.
- Glycerone phosphate => D-Glyceraldehyde 3-phosphate. D-Glyceraldehyde 3-phosphate <=> Glycerone phosphate (R01015, EC 5.3.1.1). Catalysed by triosephosphate isomerase (TIM): DDQ41_02335.
- 1D-myo-Inositol 3-phosphate => 1-Phosphatidyl-1D-myo-inositol 3-phosphate. 1D-myo-Inositol 3-phosphate + CDP-diacylglycerol <=> 1-Phosphatidyl-1D-myo-inositol 3-phosphate + CMP (R13328, EC 2.7.8.-). Catalysed by phosphatidylinositol phosphate synthase: DDQ41_01135.
- myo-Inositol 4-phosphate => myo-Inositol. myo-Inositol 4-phosphate + H2O <=> myo-Inositol + Orthophosphate (R01186, EC 3.1.3.25). Catalysed by myo-inositol-1(or 4)-monophosphatase: DDQ41_19450, DDQ41_24645.
- Phytic acid => D-myo-Inositol 1,2,4,5,6-pentakisphosphate. Phytic acid + H2O <=> D-myo-Inositol 1,2,4,5,6-pentakisphosphate + Orthophosphate (R03371, EC 3.1.3.8). Catalysed by 3-phytase: DDQ41_16790.
- D-Glucose 6-phosphate <=> 1D-myo-Inositol 3-phosphate (R07324, EC 5.5.1.4). Catalysed by myo-inositol-1-phosphate synthase: DDQ41_15710.
- 1D-chiro-Inositol <=> 1-Keto-D-chiro-inositol. 1D-chiro-Inositol + NAD+ <=> 1-Keto-D-chiro-inositol + NADH + H+ (R09951, EC 1.1.1.369). Catalysed by myo-inositol 2-dehydrogenase / D-chiro-inositol 1-dehydrogenase: DDQ41_27365.
